One subsystem of Gut microbiome atlas model msp_1108, a genome-scale metabolic model of unclassified Bacteroidales (metagenomic species pangenome msp_1108): 10 reactions.
The model file names no subsystems; reactions are grouped by the subsystem or pathway that their identifiers have in BiGG, VMH, KEGG or MetaCyc, so a group may be only a fragment of its pathway.

1. 5'-deoxy-5-fluorocytidine aminohydrolase, EC 3.5.4.5
   NH3 + Doxifluridine -> H2O + H+ + 5'-Deoxy-5-fluorocytidine  (cytosol)

2. 5-fluorouridine:phosphate alpha-D-ribosyltransferase, EC 2.4.2.3
   Ribose 1-phosphate + 5-FU <-> Phosphate + H+ + 5-Fluorouridine  (cytosol)

3. ATP:5-fluorouridine 5'-phosphotransferase, EC 2.7.1.48
   ATP + 5-Fluorouridine <-> ADP + 5-Fluorouridine monophosphate  (cytosol)

4. 5-fluorouridine monophosphate:diphosphate, EC 2.4.2.10
   PRPP + 5-FU -> PPi + 5-Fluorouridine monophosphate  (cytosol)

5. ATP:5-fluorodeoxyuridine 5'-phosphotransferase, EC 2.7.1.21
   ATP + Floxuridine -> ADP + 5-Fluorodeoxyuridine monophosphate  (cytosol)

6. 6-thioinosine 5'-monophosphate:diphosphate, EC 2.4.2.8
   PRPP + Mercaptopurine <-> PPi + 6-Thioinosine 5'-monophosphate  (cytosol)

7. 6-thioinosine 5'-monophosphate:NAD+ oxidoreductase, EC 1.1.1.205
   H2O + NAD + 6-Thioinosine 5'-monophosphate <-> NADH + H+ + 6-Thioxanthine 5'-monophosphate  (cytosol)

8. 6-methylthiopurine 5'-monophosphate ribonucleotide:diphosphate, EC 2.4.2.8
   PRPP + 6-Methylmercaptopurine -> PPi + 6-Methylthioinosine-5'-monophosphate  (cytosol)

9. 6-thioguanosine monophosphate:diphosphate, EC 2.4.2.8
   PRPP + Thioguanine <-> PPi + 6-Thioguanosine monophosphate  (cytosol)

10. 6-thioxanthine 5'-monophosphate:L-glutamine amido-ligase, EC 6.3.5.2
   PPi + AMP + L-Glutamate + H+ + 6-Thioguanosine monophosphate -> H2O + ATP + L-Glutamine + 6-Thioxanthine 5'-monophosphate  (cytosol)

Subsystem: Drug metabolism - other enzymes